Path2Models BMID000000140310: Streptomycin biosynthesis
Organism: Herpetosiphon aurantiacus (strain ATCC 23779 / DSM 785)
7 reactions and 18 genes.
The model assigns no subsystems; reactions are grouped by the KEGG pathway of their KEGG reaction, so a group may be only a fragment of its pathway. Arrows are two-way because the pipeline did not curate directions.

1. ATP:D-glucose 6-phosphotransferase (MNXR2720_i), EC 2.7.1.1, 2.7.1.2
   H(+) + beta-D-glucose 6-phosphate(2-) + ADP <-> ATP + D-glucopyranose  (intracellular)
   Genes: Haur_1078 or Haur_3188

2. 1D-myo-inositol-3-phosphate lyase (isomerizing) (MNXR60386_i), EC 5.5.1.4
   beta-D-glucose 6-phosphate(2-) <-> 1D-myo-inositol 3-phosphate(2-)  (intracellular)
   Genes: Haur_3367 or MetaCyc_GHYA_3404_MONOMER

3. 1D-myo-Inositol 3-phosphate phosphohydrolase (MNXR3546_i), EC 3.1.3.25
   H2O + 1D-myo-inositol 3-phosphate(2-) <-> myo-inositol + phosphate  (intracellular)
   Genes: Haur_3296 or Haur_4536 or MetaCyc_GHYA_3333_MONOMER

4. dTDP-6-deoxy-L-talose:NADP+ 4-oxidoreductase (MNXR19172_i), EC 1.1.1.133, 1.1.1.134
   H(+) + dTDP-4-dehydro-6-deoxy-L-mannose(2-) + NADPH <-> NADP(+) + dTDP-6-deoxy-beta-L-mannose  (intracellular)
   Genes: Haur_2462 or Haur_2597 or MetaCyc_GHYA_2625_MONOMER

5. dTDP-4-dehydro-6-deoxy-D-glucose 3,5-epimerase (MNXR20325_i), EC 5.1.3.13
   dTDP-4-dehydro-6-deoxy-L-mannose(2-) <-> dTDP-4-dehydro-6-deoxy-alpha-D-glucose  (intracellular)
   Genes: Haur_0265 or MetaCyc_GHYA_268_MONOMER

6. dTDPglucose 4,6-hydro-lyase (MNXR5009_i), EC 4.2.1.46
   H2O + dTDP-4-dehydro-6-deoxy-alpha-D-glucose <-> dTDP-alpha-D-glucose  (intracellular)
   Genes: Haur_1239 or Haur_4433 or MetaCyc_GHYA_1261_MONOMER

7. dTTP:alpha-D-glucose-1-phosphate thymidylyltransferase (MNXR31449_i), EC 2.7.7.24, 2.7.7.33
   H(+) + diphosphate(3-) + dTDP-alpha-D-glucose <-> H(+) + dTTP(3-) + alpha-D-glucose 1-phosphate(2-)  (intracellular)
   Genes: Haur_1221 or Haur_4165 or MetaCyc_GHYA_4211_MONOMER